Two-component system - Mycoplasmopsis anatis
KEGG pathway mani02020
Organism: Mycoplasmopsis anatis (Prokaryotes > Bacteria > Mycoplasmatota > Mycoplasmopsis)
The steps and any description are KEGG's general ones. This genome's genes are matched to them by orthology.
Only part of this genome's gene assignments is listed here.
Class: Environmental Information Processing > Signal transduction

Two-component signal transduction systems enable bacteria to sense, respond, and adapt to changes in their environment or in their intracellular state. Each two-component system consists of a sensor protein-histidine kinase (HK) and a response regulator (RR). In the prototypical two-component pathway, the sensor HK phosphorylates its own conserved His residue in response to a signal(s) in the environment. Subsequently, the phosphoryl group of HK is transferred onto a specific Asp residue on the RR. The activated RR can then effect changes in cellular physiology, often by regulating gene expression. Two-component pathways thus often enable cells to sense and respond to stimuli by inducing changes in transcription.

## Genes
  DP067_02410: chromosomal replication initiator DnaA [K02313]
